Organism: Alishewanella agri BL06. Proteins placed by automatic annotation (unreviewed entries).

Sub-pathway: ppGpp from GDP
Step 1 of 1: guanosine-3',5'-bis(diphosphate) 3'-diphosphatase (EC 3.1.7.2). Genes: AGRI_09135 (I9P2D1)
  guanosine 3',5'-bis(diphosphate) + H2O = GDP + diphosphate + H(+) [RHEA:14253]

Sub-pathway: ppGpp from GTP
Step 2 of 2: guanosine-5'-triphosphate,3'-diphosphate diphosphatase (EC 3.6.1.40). Genes: gppA (AGRI_11572, I9P086)
  guanosine 3'-diphosphate 5'-triphosphate + H2O = guanosine 3',5'-bis(diphosphate) + phosphate + H(+) [RHEA:13073]

Pathway: ppGpp biosynthesis (purine metabolism) in Alishewanella agri BL06.
